Organism: Halorubrum cibi. Proteins placed by automatic annotation (unreviewed entries).

Sub-pathway: glycine from L-serine
Step 1 of 1: glycine hydroxymethyltransferase (EC 2.1.2.1). Genes: glyA (SAMN06264867_102234, A0A521BGP6)
  (6R)-5,10-methylene-5,6,7,8-tetrahydrofolate + glycine + H2O = (6S)-5,6,7,8-tetrahydrofolate + L-serine [RHEA:15481]

Pathway: glycine biosynthesis (amino-acid biosynthesis) in Halorubrum cibi.
